Organism: Dorea formicigenerans. Proteins placed by automatic annotation (unreviewed entries).

Sub-pathway: 2-hydroxy-3-oxobutyl phosphate from D-ribulose 5-phosphate
Step 1 of 1: 3,4-dihydroxy-2-butanone-4-phosphate synthase (EC 4.1.99.12); GTP cyclohydrolase II (EC 3.5.4.25). Genes: ribBA (DXB12_11950, A0A3E5GR43)
  D-ribulose 5-phosphate = (2S)-2-hydroxy-3-oxobutyl phosphate + formate + H(+) [RHEA:18457]
  GTP + 4 H2O = 2,5-diamino-6-hydroxy-4-(5-phosphoribosylamino)-pyrimidine + formate + 2 phosphate + 3 H(+) [RHEA:23704]

Sub-pathway: 5-amino-6-(D-ribitylamino)uracil from GTP
Step 2 of 4: diaminohydroxyphosphoribosylaminopyrimidine deaminase (EC 3.5.4.26); 5-amino-6-(5-phosphoribosylamino)uracil reductase (EC 1.1.1.193). Genes: ribD (DXB12_11940, A0A3E5EN26)
  2,5-diamino-6-hydroxy-4-(5-phosphoribosylamino)-pyrimidine + H2O + H(+) = 5-amino-6-(5-phospho-D-ribosylamino)uracil + NH4(+) [RHEA:21868]
  5-amino-6-(5-phospho-D-ribitylamino)uracil + NADP(+) = 5-amino-6-(5-phospho-D-ribosylamino)uracil + NADPH + H(+) [RHEA:17845]

Sub-pathway: riboflavin from 2-hydroxy-3-oxobutyl phosphate and 5-amino-6-(D-ribitylamino)uracil
Step 1 of 2: 6,7-dimethyl-8-ribityllumazine synthase (EC 2.5.1.78). Genes: ribH (DXB12_11955, A0A3E4F4B6)
  (2S)-2-hydroxy-3-oxobutyl phosphate + 5-amino-6-(D-ribitylamino)uracil = 6,7-dimethyl-8-(1-D-ribityl)lumazine + phosphate + 2 H2O + H(+) [RHEA:26152]

Pathway: riboflavin biosynthesis (cofactor biosynthesis) in Dorea formicigenerans.
